Phagosome in Kluyveromyces lactis
Subsystem of ecModel_batch_curated (Yeast-Species-GEMs, ec_Kluyveromyces_lactis_GEM), a genome-scale metabolic model of Kluyveromyces lactis. It holds 10 reactions and 15 genes.

- ATP + 1-phosphatidyl-1D-myo-inositol 3-phosphate (1-16:0, 2-16:1) -> H+ + ADP + 1-phosphatidyl-1D-myo-inositol 3,5-bisphosphate (1-16:0, 2-16:1) in the vacuolar membrane. PI 3-P 5-kinase (1-16:0, 2-16:1), vacuolar membrane (EC 2.7.1.150), encoded by FAB1 [Q6CS22_KLULA].
- ATP + 1-phosphatidyl-1D-myo-inositol 3-phosphate (1-16:1, 2-16:1) -> H+ + ADP + 1-phosphatidyl-1D-myo-inositol 3,5-bisphosphate (1-16:1, 2-16:1) in the vacuolar membrane. PI 3-P 5-kinase (1-16:1, 2-16:1), vacuolar membrane (EC 2.7.1.150), encoded by FAB1 [Q6CS22_KLULA].
- ATP + 1-phosphatidyl-1D-myo-inositol 3-phosphate (1-18:0, 2-16:1) -> H+ + ADP + 1-phosphatidyl-1D-myo-inositol 3,5-bisphosphate (1-18:0, 2-16:1) in the vacuolar membrane. PI 3-P 5-kinase (1-18:0, 2-16:1), vacuolar membrane (EC 2.7.1.150), encoded by FAB1 [Q6CS22_KLULA].
- ATP + 1-phosphatidyl-1D-myo-inositol 3-phosphate (1-18:1, 2-16:1) -> H+ + ADP + 1-phosphatidyl-1D-myo-inositol 3,5-bisphosphate (1-18:1, 2-16:1) in the vacuolar membrane. PI 3-P 5-kinase (1-18:1, 2-16:1), vacuolar membrane (EC 2.7.1.150), encoded by FAB1 [Q6CS22_KLULA].
- ATP + 1-phosphatidyl-1D-myo-inositol 3-phosphate (1-16:0, 2-18:1) -> H+ + ADP + 1-phosphatidyl-1D-myo-inositol 3,5-bisphosphate (1-16:0, 2-18:1) in the vacuolar membrane. PI 3-P 5-kinase (1-16:0, 2-18:1), vacuolar membrane (EC 2.7.1.150), encoded by FAB1 [Q6CS22_KLULA].
- ATP + 1-phosphatidyl-1D-myo-inositol 3-phosphate (1-16:1, 2-18:1) -> H+ + ADP + 1-phosphatidyl-1D-myo-inositol 3,5-bisphosphate (1-16:1, 2-18:1) in the vacuolar membrane. PI 3-P 5-kinase (1-16:1, 2-18:1), vacuolar membrane (EC 2.7.1.150), encoded by FAB1 [Q6CS22_KLULA].
- ATP + 1-phosphatidyl-1D-myo-inositol 3-phosphate (1-18:0, 2-18:1) -> H+ + ADP + 1-phosphatidyl-1D-myo-inositol 3,5-bisphosphate (1-18:0, 2-18:1) in the vacuolar membrane. PI 3-P 5-kinase (1-18:0, 2-18:1), vacuolar membrane (EC 2.7.1.150), encoded by FAB1 [Q6CS22_KLULA].
- ATP + 1-phosphatidyl-1D-myo-inositol 3-phosphate (1-18:1, 2-18:1) -> H+ + ADP + 1-phosphatidyl-1D-myo-inositol 3,5-bisphosphate (1-18:1, 2-18:1) in the vacuolar membrane. PI 3-P 5-kinase (1-18:1, 2-18:1), vacuolar membrane (EC 2.7.1.150), encoded by FAB1 [Q6CS22_KLULA].
- ATP [cytoplasm] + H+ [cytoplasm] + H2O [cytoplasm] -> ADP [cytoplasm] + 2 H+ [Golgi] + phosphate [cytoplasm]. V-ATPase, Golgi (EC 3.1.-.-, 3.6.3.14), encoded by VMA2 [Q6CRG9_KLULA] and VMA1 [Q6CL64_KLULA] and VMA3 [Q6CM73_KLULA] and VMA8 [Q6CYA1_KLULA] and VMA7 [Q6CS31_KLULA] and VMA16 [Q6CNL9_KLULA] and VMA10 [Q6CTR5_KLULA] and VMA5 [Q6CIJ6_KLULA] and VMA6 [Q6CWE4_KLULA] and STV1 [Q6CU56_KLULA] and VMA4 [Q6CLJ4_KLULA] and VMA11 [VATL2_KLULA] and VMA13 [F2Z625_KLULA].
- ATP [cytoplasm] + H+ [cytoplasm] + H2O [cytoplasm] -> ADP [cytoplasm] + 2 H+ [vacuole] + phosphate [cytoplasm]. V-ATPase, vacuole (EC 3.1.-.-, 3.6.3.14), encoded by VMA2 [Q6CRG9_KLULA] and VMA1 [Q6CL64_KLULA] and VMA3 [Q6CM73_KLULA] and VMA8 [Q6CYA1_KLULA] and VMA7 [Q6CS31_KLULA] and VMA16 [Q6CNL9_KLULA] and VMA10 [Q6CTR5_KLULA] and VMA5 [Q6CIJ6_KLULA] and VMA6 [Q6CWE4_KLULA] and VPH1 [YOR270C] and VMA4 [Q6CLJ4_KLULA] and VMA11 [VATL2_KLULA] and VMA13 [F2Z625_KLULA].